Organism: Sphingopyxis bauzanensis. Proteins placed by automatic annotation (unreviewed entries).

Member: thymidylate synthase (EC 2.1.1.45). Genes: thyA (CDQ92_12475, A0A246JT24)
  dUMP + (6R)-5,10-methylene-5,6,7,8-tetrahydrofolate = 7,8-dihydrofolate + dTMP [RHEA:12104]

Pathway: dTTP biosynthesis (pyrimidine metabolism) in Sphingopyxis bauzanensis.
